Organism: Prunus mume
Source: PlantRegMap
Method: promoter motif matches that lie in conserved elements or pass the FunTFBS conservation filter

Targets with a functional binding site (FunTFBS) (2):
LOC103324358, LOC103342356

Targets with a motif in a conserved element (99):
LOC103318598, LOC103318632, LOC103318793, LOC103318879, LOC103318880, LOC103319062, LOC103319141, LOC103319224, LOC103319605, LOC103319734, LOC103319767, LOC103319956, LOC103320072, LOC103320098, LOC103320567, LOC103321158, LOC103321159, LOC103321297, LOC103321451, LOC103321757, LOC103322689, LOC103322731, LOC103322803, LOC103322816, LOC103322903,
LOC103323941, LOC103323972, LOC103323994, LOC103324069, LOC103324754, LOC103324848, LOC103325163, LOC103325555, LOC103325824, LOC103326041, LOC103327545, LOC103327819, LOC103327827, LOC103329251, LOC103329258, LOC103329414, LOC103329804, LOC103329863, LOC103330356, LOC103330392, LOC103330528, LOC103331113, LOC103331979, LOC103332092, LOC103332385,
LOC103332626, LOC103332742, LOC103332823, LOC103332923, LOC103333548, LOC103333590, LOC103333755, LOC103333858, LOC103334478, LOC103334943, LOC103335246, LOC103335695, LOC103336172, LOC103336486, LOC103337233, LOC103337713, LOC103337742, LOC103338965, LOC103339146, LOC103339199, LOC103339756, LOC103339785, LOC103339882, LOC103340133, LOC103340143,
LOC103340144, LOC103340189, LOC103340609, LOC103340682, LOC103340979, LOC103341019, LOC103341119, LOC103341204, LOC103341241, LOC103341300, LOC103341547, LOC103341599, LOC103341674, LOC103342221, LOC103342596, LOC103342843, LOC107880807, LOC107881009, LOC107881441, LOC107881625, LOC107881827, petA, petD, psaC

Regulon: LOC103340294 targets
